A KEGG organism pathway
Organism: Brevibacterium flavum (Prokaryotes > Bacteria > Actinomycetota > Corynebacterium)
Genes are placed on KEGG's reference pathway by orthology. The organism may not use every step.

## Reaction sequence 1
1. Propanoyl-CoA => (S)-Methylmalonyl-CoA. ATP + Propanoyl-CoA + HCO3- <=> ADP + Orthophosphate + (S)-Methylmalonyl-CoA (R01859, EC 6.4.1.3). Catalysed by acetyl-CoA/propionyl-CoA/long-chain acyl-CoA carboxylase, biotin carboxylase, biotin carboxyl carrier protein: C628_03945; propionyl-CoA/long-chain acyl-CoA carboxylase carboxyl transferase subunit: C628_03980, C628_03985; acyl-CoA carboxylase epsilon subunit: C628_03975.
2. (S)-Methylmalonyl-CoA <=> (R)-Methylmalonyl-CoA. (R)-Methylmalonyl-CoA <=> (S)-Methylmalonyl-CoA (R02765, EC 5.1.99.1). Catalysed by methylmalonyl-CoA/ethylmalonyl-CoA epimerase: C628_06565.
3. (R)-Methylmalonyl-CoA <=> Succinyl-CoA (R00833, EC 5.4.99.2). Catalysed by methylmalonyl-CoA mutase: C628_08375, C628_08380.

## Further reactions
  L-Leucine <=> 4-Methyl-2-oxopentanoate. L-Leucine + 2-Oxoglutarate <=> 4-Methyl-2-oxopentanoate + L-Glutamate (R01090, EC 2.6.1.42). Catalysed by branched-chain amino acid aminotransferase: C628_10635.
  Enzyme N6-(dihydrolipoyl)lysine => Enzyme N6-(lipoyl)lysine. Enzyme N6-(dihydrolipoyl)lysine + NAD+ <=> Enzyme N6-(lipoyl)lysine + NADH + H+ (R07618, EC 1.8.1.4). Catalysed by dihydrolipoyl dehydrogenase: C628_02245.
  Acetyl-CoA <=> Acetoacetyl-CoA. 2 Acetyl-CoA <=> CoA + Acetoacetyl-CoA (R00238, EC 2.3.1.9). Catalysed by acetyl-CoA C-acetyltransferase: C628_11590.
  (S)-Methylmalonate semialdehyde => Methylmalonate. (S)-Methylmalonate semialdehyde + NAD+ + H2O <=> Methylmalonate + NADH + H+ (R03869, EC 1.2.1.3). Catalysed by aldehyde dehydrogenase (NAD+): C628_03185, C628_13225.
  Acetoacetate <=> Acetoacetyl-CoA. Succinyl-CoA + Acetoacetate <=> Succinate + Acetoacetyl-CoA (R00410, EC 2.8.3.5). Catalysed by 3-oxoacid CoA-transferase subunit A: C628_06310, C628_11580; 3-oxoacid CoA-transferase subunit B: C628_06315, C628_11575.
  L-Valine <=> 3-Methyl-2-oxobutanoic acid. L-Valine + 2-Oxoglutarate <=> 3-Methyl-2-oxobutanoic acid + L-Glutamate (R01214, EC 2.6.1.42). Catalysed by branched-chain amino acid aminotransferase: C628_10635.
  2-Methyl-3-oxopropanoate => Propanoyl-CoA. 2-Methyl-3-oxopropanoate + CoA + NAD+ <=> Propanoyl-CoA + CO2 + NADH + H+ (R00922, EC 1.2.1.27). Catalysed by malonate-semialdehyde dehydrogenase (acetylating) / methylmalonate-semialdehyde dehydrogenase: C628_00930.
  L-Isoleucine <=> (S)-3-Methyl-2-oxopentanoic acid. L-Isoleucine + 2-Oxoglutarate <=> (S)-3-Methyl-2-oxopentanoic acid + L-Glutamate (R02199, EC 2.6.1.42). Catalysed by branched-chain amino acid aminotransferase: C628_10635.
  L-3-Aminoisobutanoate <=> (S)-Methylmalonate semialdehyde. L-3-Aminoisobutanoate + 2-Oxoglutarate <=> (S)-Methylmalonate semialdehyde + L-Glutamate (R04188, EC 2.6.1.22). Catalysed by 4-aminobutyrate aminotransferase / (S)-3-amino-2-methylpropionate transaminase / 5-aminovalerate transaminase: C628_02830.

This pathway is Valine, leucine and isoleucine degradation - Brevibacterium flavum.
KEGG pathway bfv00280
Class: Metabolism > Amino acid metabolism

## Modules complete in this genome
  Propanoyl-CoA metabolism, propanoyl-CoA => succinyl-CoA (M00741)
